Organism: Daucus carota
Source: PlantRegMap
Method: promoter scan with the factor's binding motif, no further support

Genes with the motif in their promoter (295):
DCAR_031970 DCAR_031472 DCAR_029062 DCAR_026184 DCAR_003443 DCAR_027678 DCAR_013738 DCAR_004879 DCAR_022700 DCAR_015365 DCAR_019473 DCAR_014885 DCAR_032286 DCAR_025848 DCAR_001435 DCAR_017876 DCAR_032339 DCAR_009687 DCAR_028720 DCAR_002164 DCAR_001036 DCAR_031544 DCAR_016955 DCAR_015532 DCAR_007127
DCAR_018881 DCAR_007421 DCAR_015876 DCAR_011964 DCAR_026762 DCAR_017505 DCAR_014811 DCAR_013527 DCAR_024020 DCAR_018036 DCAR_031801 DCAR_018512 DCAR_005541 DCAR_019354 DCAR_024306 DCAR_000841 DCAR_027642 DCAR_022270 DCAR_015602 DCAR_030255 DCAR_004583 DCAR_020311 DCAR_025394 DCAR_021970 DCAR_030079
DCAR_007839 DCAR_010825 DCAR_021508 DCAR_019003 DCAR_000529 DCAR_005729 DCAR_003692 DCAR_026466 DCAR_025412 DCAR_004799 DCAR_029280 DCAR_010602 DCAR_030672 DCAR_013481 DCAR_023480 DCAR_007289 DCAR_029540 DCAR_003219 DCAR_012600 DCAR_023512 DCAR_016957 DCAR_022368 DCAR_024703 DCAR_026758 DCAR_031583
DCAR_022916 DCAR_012108 DCAR_019107 DCAR_027075 DCAR_028893 DCAR_030027 DCAR_003429 DCAR_023745 DCAR_007543 DCAR_001726 DCAR_010594 DCAR_011424 DCAR_010414 DCAR_032135 DCAR_017569 DCAR_017199 DCAR_023143 DCAR_001949 DCAR_025775 DCAR_020986 DCAR_016385 DCAR_007294 DCAR_009569 DCAR_015670 DCAR_025198
DCAR_002556 DCAR_024791 DCAR_012077 DCAR_020380 DCAR_008970 DCAR_016590 DCAR_015869 DCAR_031887 DCAR_001567 DCAR_001952 DCAR_027600 DCAR_006690 DCAR_007470 DCAR_024676 DCAR_019856 DCAR_002357 DCAR_004828 DCAR_003576 DCAR_023370 DCAR_023473 DCAR_024540 DCAR_001146 DCAR_029279 DCAR_015742 DCAR_031968
DCAR_010189 DCAR_022690 DCAR_009494 DCAR_011083 DCAR_029541 DCAR_008234 DCAR_016979 DCAR_018551 DCAR_014251 DCAR_029762 DCAR_019875 DCAR_017170 DCAR_018996 DCAR_012422 DCAR_005953 DCAR_006716 DCAR_032302 DCAR_025734 DCAR_022944 DCAR_003594 DCAR_018471 DCAR_012687 DCAR_013177 DCAR_018643 DCAR_029952
DCAR_028891 DCAR_009949 DCAR_020860 DCAR_027453 DCAR_006244 DCAR_017522 DCAR_029130 DCAR_023658 DCAR_014999 DCAR_024681 DCAR_012273 DCAR_031082 DCAR_005010 DCAR_009250 DCAR_006952 DCAR_012543 DCAR_009445 DCAR_028904 DCAR_016843 DCAR_024196 DCAR_000504 DCAR_009896 DCAR_021727 DCAR_009212 DCAR_017343
DCAR_010027 DCAR_029502 DCAR_024635 DCAR_022807 DCAR_030108 DCAR_028563 DCAR_025379 DCAR_003917 DCAR_012962 DCAR_027216 DCAR_028186 DCAR_001968 DCAR_014143 DCAR_014664 DCAR_032140 DCAR_018017 DCAR_003757 DCAR_020759 DCAR_008815 DCAR_003477 DCAR_021703 DCAR_013517 DCAR_029883 DCAR_022035 DCAR_030390
DCAR_010211 DCAR_006123 DCAR_032114 DCAR_014253 DCAR_013534 DCAR_016808 DCAR_017928 DCAR_025345 DCAR_001950 DCAR_021476 DCAR_026863 DCAR_024688 DCAR_010482 DCAR_027354 DCAR_003670 DCAR_021012 DCAR_010309 DCAR_007548 DCAR_016423 DCAR_020337 DCAR_013416 DCAR_013082 DCAR_023591 DCAR_015177 DCAR_017746
DCAR_021691 DCAR_010652 DCAR_013489 DCAR_014461 DCAR_030238 DCAR_021091 DCAR_028696 DCAR_016640 DCAR_010823 DCAR_021045 DCAR_025862 DCAR_023372 DCAR_018810 DCAR_007775 DCAR_032274 DCAR_019922 DCAR_018632 DCAR_027659 DCAR_000808 DCAR_030440 DCAR_017720 DCAR_023737 DCAR_015674 DCAR_024706 DCAR_018837
DCAR_031598 DCAR_015563 DCAR_007146 DCAR_003180 DCAR_009366 DCAR_016417 DCAR_003458 DCAR_002075 DCAR_024153 DCAR_025266 DCAR_025008 DCAR_009015 DCAR_004053 DCAR_017364 DCAR_029450 DCAR_031341 DCAR_015734 DCAR_006812 DCAR_015098 DCAR_010053 DCAR_016466 DCAR_030179 DCAR_009698 DCAR_020787 DCAR_005872
DCAR_026880 DCAR_023587 DCAR_028810 DCAR_013952 DCAR_030801 DCAR_024277 DCAR_015132 DCAR_003406 DCAR_006051 DCAR_016977 DCAR_000182 DCAR_012127 DCAR_006460 DCAR_002953 DCAR_023742 DCAR_027223 DCAR_010194 DCAR_012400 DCAR_021201 DCAR_027002

Regulon: DCAR_023118 targets
